# Caffeine metabolism - Cheilinus undulatus (humphead wrasse)
KEGG pathway cud00232
Organism: Cheilinus undulatus (humphead wrasse) (Eukaryotes > Animals > Fishes > other Teleostei)
The steps and any description are KEGG's general ones. This genome's genes are matched to them by orthology.
Class: Metabolism > Biosynthesis of other secondary metabolites

Reactions
  1-Methylxanthine => 1-Methyluric acid. 1-Methylxanthine + H2O + Oxygen <=> 1-Methyluric acid + Hydrogen peroxide (R07942, EC 1.17.3.2). Catalysed by xanthine dehydrogenase/oxidase: 121506507.
  1,3,7-Trimethyluric acid => 3,6,8-Trimethylallantoin. 1,3,7-Trimethyluric acid + Oxygen + 2 H2O <=> 3,6,8-Trimethylallantoin + CO2 + Hydrogen peroxide (R07981, EC 1.7.3.3). Catalysed by urate oxidase: uox (121512608).
  1,7-Dimethylxanthine <=> 5-Acetylamino-6-formylamino-3-methyluracil (R07940, EC 2.3.1.5). Catalysed by arylamine N-acetyltransferase: 121514049, 121515489.
  1,7-Dimethylxanthine => 1,7-Dimethyluric acid. 1,7-Dimethylxanthine + Oxygen + H2O <=> 1,7-Dimethyluric acid + Hydrogen peroxide (R07977, EC 1.17.3.2). Catalysed by xanthine dehydrogenase/oxidase: 121506507.
  Theobromine => 3,7-Dimethyluric acid. Theobromine + H2O + Oxygen <=> 3,7-Dimethyluric acid + Hydrogen peroxide (R07978, EC 1.17.3.2). Catalysed by xanthine dehydrogenase/oxidase: 121506507.
  7-Methylxanthine => 7-Methyluric acid. 7-Methylxanthine + Oxygen + H2O <=> 7-Methyluric acid + Hydrogen peroxide (R07979, EC 1.17.3.2). Catalysed by xanthine dehydrogenase/oxidase: 121506507.
